Organism: Clostridium scatologenes. Proteins placed by automatic annotation (unreviewed entries).

Sub-pathway: AMP from ADP
Step 1 of 1: adenylate kinase (EC 2.7.4.3). Genes: adk (CSCA_4307, A0A0E3M8E6)
  AMP + ATP = 2 ADP [RHEA:12973]

Sub-pathway: AMP from adenine
Step 1 of 1: adenine phosphoribosyltransferase (EC 2.4.2.7). Genes: apt (CSCA_4866, A0A0E3GSF7)
  AMP + diphosphate = 5-phospho-alpha-D-ribose 1-diphosphate + adenine [RHEA:16609]

Pathway: AMP biosynthesis via salvage pathway (purine metabolism) in Clostridium scatologenes.
